L-alanine degradation via transaminase pathway in Thermochaetoides thermophila DSM 1495

Class: Amino-acid degradation. Proteins placed by automatic annotation (unreviewed entries).

Other members. Genes: CTHT_0044020 (G0S8Z8)
